Organism: Oropetium thomaeum
Source: MapMan bin assignment (PLAZA 5.0)

Genes assigned to this bin (1):
- Ot_Un89_g13630

MapMan bin: Chromatin organisation > nucleosome remodeling > SWR1 chromatin remodeling complex > component SWC2
Identifier: 12.4.4.2
Parent bin: Chromatin organisation > nucleosome remodeling > SWR1 chromatin remodeling complex
